EMBL GEMs Pelagibacterium luteolum CGMCC 1 10267: Reactions with no subsystem
Organism: Pelagibacterium luteolum CGMCC 1 10267
16 reactions and 10 genes.

1. 3 hydroxyacyl CoA dehydratase  3 hydroxydodecanoyl CoA
   (S)-3-Hydroxydodecanoyl-CoA <-> H2O + Trans Dodec 2 enoyl CoA  (cytosol)
   Genes: WP_090597412.1 or WP_090600032.1

2. NAD(P)H-flavin oxidoreductase, EC 1.5.1.39
   Reduced FMN + NADP+ -> FMN + H+ + NADPH  (cytosol)

3. Glutaredoxin reductase, EC 1.8.4.2
   Glutaredoxin (oxidized) + 2 Reduced glutathione -> Glutaredoxin (reduced) + Oxidized glutathione  (cytosol)
   Genes: WP_090589377.1 or WP_090597794.1

4. SCYSSL
   2 Reduced glutathione + S-Sulfo-L-cysteine <-> L-Cysteine + Oxidized glutathione + H+ + Sulfite  (cytosol)

5. Cysteine lyase (nadph)
   L-Cysteine + H+ + NADPH -> L-Alanine + Hydrogen sulfide + NADP+  (cytosol)
   Genes: WP_090598533.1

6. Biomass reaction
   0.000215957 10-Formyltetrahydrofolate + 0.497466 L-Alanine + 0.000215957 S-Adenosyl-L-methionine + 0.286451 L-Arginine + 0.233442 L-Asparagine + 0.233442 L-Aspartate + 52.4155 ATP + 0.00504062 Calcium + 0.00504062 Chloride + 0.000557809 CoA + 9.68419e-05 Co2+ + 0.129292 CTP + 0.000686609 Cu2+ + 0.0886878 L-Cysteine + 0.0253397 DATP + 0.0261638 DCTP + 0.0261638 DGTP + 0.0253397 DTTP + 0.000215957 FAD + 0.00650293 Fe2+ + 0.00756142 Fe3+ + 0.254849 L-Glutamine + 0.254849 L-Glutamate + 0.59329 Glycine + 0.208303 GTP + 47.0666 H2O + 0.0917461 L-Histidine + 0.281354 L-Isoleucine + 0.189029 Potassium + 0.436303 L-Leucine + 0.332324 L-Lysine + 0.148832 L-Methionine + 0.00840103 Magnesium + 0.000215957 5,10-Methylenetetrahydrofolate + 0.000669178 Mn2+ + 9.68419e-05 Menaquinol 8 + 0.00177318 NAD+ + 0.000432883 NADP+ + 0.179414 L-Phenylalanine + 0.214074 L-Proline + 0.000215957 Pyridoxal 5'-phosphate + 0.000215957 Riboflavin + 0.208977 L-Serine + 0.004201 Sulfate + 0.000215957 5,6,7,8-Tetrahydrofolate + 0.000215957 Thiamine diphosphate + 0.245675 L-Threonine + 0.0550478 L-Tryptophan + 0.133541 L-Tyrosine + 0.0968419 Undecaprenyl-diphospho-N-acetylmuramoyl-(N-acetylglucosamine)-L-ala-D-glu-meso-2,6-diaminopimeloyl-D-ala-D-ala + 0.139553 UTP + 0.409798 L-Valine + 0.000330231 Zinc -> 52.2462 ADP + 52.2462 H+ + 52.242 Phosphate + 0.749462 Diphosphate  (cytosol)

7. IMP cyclohydrolase, EC 3.5.4.10
   5-Formamido-1-(5-phospho-D-ribosyl)imidazole-4-carboxamide -> H2O + IMP  (cytosol)
   Genes: WP_090590613.1

8. 3-ketoacyl-CoA thiolase, EC 2.3.1.9
   3-Oxohexanoyl-CoA + CoA -> Acetyl-CoA + Butanoyl-CoA  (cytosol)
   Genes: WP_090596964.1

9. 3-ketoacyl-CoA thiolase, EC 2.3.1.9
   3-Oxooctanoyl-CoA + CoA -> Acetyl-CoA + Hexanoyl-CoA (n-C6:0CoA)  (cytosol)
   Genes: WP_090596964.1

10. 3-ketoacyl-CoA thiolase, EC 2.3.1.9
   3-Oxodecanoyl-CoA + CoA -> Acetyl-CoA + Octanoyl-CoA (n-C8:0CoA)  (cytosol)
   Genes: WP_090596964.1

11. 3-ketoacyl-CoA thiolase, EC 2.3.1.9
   3-Oxododecanoyl-CoA + CoA -> Acetyl-CoA + Decanoyl-CoA (n-C10:0CoA)  (cytosol)
   Genes: WP_090596964.1

12. 3-ketoacyl-CoA thiolase, EC 2.3.1.9
   3-Oxotetradecanoyl-CoA + CoA -> Acetyl-CoA + Dodecanoyl-CoA (n-C12:0CoA)  (cytosol)
   Genes: WP_090596964.1

13. 3-ketoacyl-CoA thiolase, EC 2.3.1.9
   3-Oxohexadecanoyl-CoA + CoA -> Acetyl-CoA + Tetradecanoyl-CoA (n-C14:0CoA)  (cytosol)
   Genes: WP_090596964.1

14. Phosphoglycerate kinase
   3-Phospho-D-glyceroyl phosphate + ADP <-> 3-Phospho-D-glycerate + ATP  (cytosol)
   Genes: WP_090598711.1

15. Succinyldiaminopimelate transaminase, EC 2.6.1.17
   L-Glutamate + N-Succinyl-2-L-amino-6-oxoheptanedioate -> 2-Oxoglutarate + N-Succinyl-LL-2,6-diaminoheptanedioate  (cytosol)
   Genes: WP_090597456.1

16. Xylose isomerase, EC 5.3.1.5
   D-Fructose -> D-Glucose  (cytosol)
   Genes: WP_090591120.1